Glutathione biosynthesis in Pseudomonas caspiana

Class: Sulfur metabolism. Proteins placed by automatic annotation (unreviewed entries).

Sub-pathway: glutathione from L-cysteine and L-glutamate
Step 1 of 2: glutamate--cysteine ligase (EC 6.3.2.2). Genes: gshA (AUC60_20270, A0A1Y3NWU2)
  L-cysteine + L-glutamate + ATP = gamma-L-glutamyl-L-cysteine + ADP + phosphate + H(+) [RHEA:13285]
Step 2 of 2: glutathione synthase (EC 6.3.2.3). Genes: gshB (AUC60_08195, A0A1Y3P312)
  gamma-L-glutamyl-L-cysteine + glycine + ATP = glutathione + ADP + phosphate + H(+) [RHEA:13557]
